Steroid degradation - Fictibacillus enclensis
KEGG pathway fec00984
Organism: Fictibacillus enclensis (Prokaryotes > Bacteria > Bacilli > Fictibacillus)
Derived from the reference map by orthology, which does not show that the pathway is active here.
Only part of this genome's gene assignments is listed here.
Class: Metabolism > Xenobiotics biodegradation and metabolism

Reactions:
3-[(3aS,4S,5R,7aS)-5-Hydroxy-7a-methyl-1-oxooctahydro-1H-inden-4-yl]-3-oxopropanoyl-CoA => Acetyl-CoA + (3aS,4S,5R,7aS)-5-Hydroxy-7a-methyl-1-oxooctahydro-1H-indene-4-carboxyl-CoA. 3-[(3aS,4S,5R,7aS)-5-Hydroxy-7a-methyl-1-oxooctahydro-1H-inden-4-yl]-3-oxopropanoyl-CoA + CoA <=> (3aS,4S,5R,7aS)-5-Hydroxy-7a-methyl-1-oxooctahydro-1H-indene-4-carboxyl-CoA + Acetyl-CoA (R13479, EC 2.3.1.16). Catalysed by acetyl-CoA acyltransferase: QNH15_20180.
9-Carboxy-6-methyl-3,7-dioxononanoyl-CoA => Acetyl-CoA + 7-Carboxy-4-methyl-5-oxoheptanoyl-CoA. 9-Carboxy-6-methyl-3,7-dioxononanoyl-CoA + CoA <=> 7-Carboxy-4-methyl-5-oxoheptanoyl-CoA + Acetyl-CoA (R13483, EC 2.3.1.16). Catalysed by acetyl-CoA acyltransferase: QNH15_20180.
3,24-Dioxocholest-4-en-26-oyl-CoA => Propanoyl-CoA + 3-Oxochol-4-en-24-oyl-CoA. 3,24-Dioxocholest-4-en-26-oyl-CoA + CoA <=> 3-Oxochol-4-en-24-oyl-CoA + Propanoyl-CoA (R13467, EC 2.3.1.16). Catalysed by acetyl-CoA acyltransferase: QNH15_20180.
3,22-Dioxochol-4-en-24-oyl-CoA => Acetyl-CoA + 3-Oxopregnene-20-carboxyl-CoA. 3,22-Dioxochol-4-en-24-oyl-CoA + CoA <=> 3-Oxopregnene-20-carboxyl-CoA + Acetyl-CoA (R13471, EC 2.3.1.16). Catalysed by acetyl-CoA acyltransferase: QNH15_20180.
